Phospholipid metabolism in Oryzihumus leptocrescens

Class: Lipid metabolism. Proteins placed by automatic annotation (unreviewed entries).

Member: acyl phosphate:glycerol-3-phosphate acyltransferase (EC 2.3.1.275). Genes: plsY (FB474_2406, A0A542ZKW9)
  an acyl phosphate + sn-glycerol 3-phosphate = a 1-acyl-sn-glycero-3-phosphate + phosphate [RHEA:34075]
Other members. Genes: FB474_1136 (A0A542ZHY2), FB474_1748 (A0A542ZJ36)
